Pyruvate oxidation in Pyrobaculum aerophilum IM2

Genome GCF_000007225.1 (Crenarchaeota); 7 of 10 orthologous groups present.

- AcoB, Pyruvate/2-oxoglutarate/acetoin dehydrogenase complex, dehydrogenase (E1) component, beta subunit (COG0022; EC 1.2.4.1): PAE_RS08840 (WP_281071067.1, 326 aa)
  N(6)-[(R)-lipoyl]-L-lysyl-[protein] + pyruvate + H(+) = N(6)-[(R)-S(8)-acetyldihydrolipoyl]-L-lysyl-[protein] + CO2
- AceF, Pyruvate/2-oxoglutarate dehydrogenase complex, dihydrolipoamide acyltransferase (E2) component (COG0508; EC 2.3.1.12): PAE_RS08845 (WP_011008808.1, 383 aa)
  N(6)-[(R)-dihydrolipoyl]-L-lysyl-[protein] + acetyl-CoA = N(6)-[(R)-S(8)-acetyldihydrolipoyl]-L-lysyl-[protein] + CoA
- PorA, Pyruvate:ferredoxin oxidoreductase or related 2-oxoacid:ferredoxin oxidoreductase, alpha subunit (COG0674; EC 1.2.7.1): PAE_RS03060 (WP_011007613.1, 633 aa), PAE_RS03425 (WP_011007693.1, 392 aa), PAE_RS05090 (WP_011008036.1, 542 aa), PAE_RS09160 (WP_011008869.1, 621 aa), PAE_RS11190 (WP_011009273.1, 384 aa)
  2 oxidized [2Fe-2S]-[ferredoxin] + pyruvate + CoA = 2 reduced [2Fe-2S]-[ferredoxin] + acetyl-CoA + CO2 + H(+)
- PorB, Pyruvate:ferredoxin oxidoreductase or related 2-oxoacid:ferredoxin oxidoreductase, beta subunit (COG1013; EC 1.2.7.1): PAE_RS03055 (WP_128621422.1, 314 aa), PAE_RS03430 (WP_011007694.1, 314 aa), PAE_RS05085 (WP_011008035.1, 296 aa), PAE_RS09165 (WP_011008870.1, 317 aa), PAE_RS11185 (WP_011009272.1, 302 aa)
  2 oxidized [2Fe-2S]-[ferredoxin] + pyruvate + CoA = 2 reduced [2Fe-2S]-[ferredoxin] + acetyl-CoA + CO2 + H(+)
- PorG, Pyruvate:ferredoxin oxidoreductase or related 2-oxoacid:ferredoxin oxidoreductase, gamma subunit (COG1014; EC 1.2.7.1): PAE_RS03060 (WP_011007613.1, 633 aa), PAE_RS03415 (WP_011007691.1, 175 aa), PAE_RS05090 (WP_011008036.1, 542 aa), PAE_RS09160 (WP_011008869.1, 621 aa), PAE_RS11200 (WP_128621594.1, 178 aa), PAE_RS11885 (WP_011009412.1, 181 aa)
  2 oxidized [2Fe-2S]-[ferredoxin] + pyruvate + CoA = 2 reduced [2Fe-2S]-[ferredoxin] + acetyl-CoA + CO2 + H(+)
- AcoA, TPP-dependent pyruvate or acetoin dehydrogenase subunit alpha (COG1071; EC 1.2.4.1): PAE_RS08835 (WP_011008806.1, 372 aa)
  N(6)-[(R)-lipoyl]-L-lysyl-[protein] + pyruvate + H(+) = N(6)-[(R)-S(8)-acetyldihydrolipoyl]-L-lysyl-[protein] + CO2
- PorD, Pyruvate:ferredoxin oxidoreductase or related 2-oxoacid:ferredoxin oxidoreductase, delta subunit (COG1144; EC 1.2.7.1): PAE_RS03420 (WP_011007692.1, 102 aa), PAE_RS08180 (WP_011008668.1, 108 aa), PAE_RS11195 (WP_011009274.1, 83 aa)
  2 oxidized [2Fe-2S]-[ferredoxin] + pyruvate + CoA = 2 reduced [2Fe-2S]-[ferredoxin] + acetyl-CoA + CO2 + H(+)
Not found in this genome: PflD (COG1882), AceE (COG2609), PDC1 (COG3961)
